Organism: Cucumis sativus L.
Source: MapMan bin assignment (PLAZA 5.0)

Genes assigned to this bin (1):
- CsaV3_2G015290

MapMan bin: Cellular respiration > oxidative phosphorylation > NADH dehydrogenase complex > non-core modules > beta subcomplex > component NDUFB9
Identifier: 2.4.1.4.2.7
Parent bin: Cellular respiration > oxidative phosphorylation > NADH dehydrogenase complex > non-core modules > beta subcomplex
